L-proline degradation into L-glutamate in Capnocytophaga felis

Class: Amino-acid degradation. Proteins placed by automatic annotation (unreviewed entries).

Sub-pathway: L-glutamate from L-proline
Step 2 of 2: L-glutamate gamma-semialdehyde dehydrogenase (EC 1.2.1.88). Genes: pruA (RCZ01_04660, A0A5M4B6B8)
  L-glutamate 5-semialdehyde + NAD(+) + H2O = L-glutamate + NADH + 2 H(+) [RHEA:30235]
